Tetrahydrofolate interconversion in Corynebacterium comes

Class: One-carbon metabolism. Proteins placed by automatic annotation (unreviewed entries).

Member: glycine hydroxymethyltransferase (EC 2.1.2.1). Genes: glyA1 (CETAM_04275, A0A6B8VZK4)
  (6R)-5,10-methylene-5,6,7,8-tetrahydrofolate + glycine + H2O = (6S)-5,6,7,8-tetrahydrofolate + L-serine [RHEA:15481]
Member: methylenetetrahydrofolate reductase (NADH) (EC 1.5.1.54); methylenetetrahydrofolate reductase [NAD(P)H] (EC 1.5.1.20). Genes: metF (CETAM_00115, A0A6B8VUJ2)
  (6S)-5-methyl-5,6,7,8-tetrahydrofolate + NAD(+) = (6R)-5,10-methylene-5,6,7,8-tetrahydrofolate + NADH + H(+) [RHEA:19821]
Member: formate--tetrahydrofolate ligase (EC 6.3.4.3). Genes: fhs (CETAM_06730, A0A6B8WCX1)
  (6S)-5,6,7,8-tetrahydrofolate + formate + ATP = (6R)-10-formyltetrahydrofolate + ADP + phosphate [RHEA:20221]
Member: methenyltetrahydrofolate cyclohydrolase (EC 3.5.4.9); methylenetetrahydrofolate dehydrogenase (NADP(+)) (EC 1.5.1.5). Genes: folD (CETAM_02850, A0A6B8W2I8)
  (6R)-5,10-methenyltetrahydrofolate + H2O = (6R)-10-formyltetrahydrofolate + H(+) [RHEA:23700]
  (6R)-5,10-methylene-5,6,7,8-tetrahydrofolate + NADP(+) = (6R)-5,10-methenyltetrahydrofolate + NADPH [RHEA:22812]
